A KEGG organism pathway
Organism: Raja brachyura (blonde ray)
Genes are placed on KEGG's reference pathway by orthology. The organism may not use every step.
Only part of this genome's gene assignments is listed here.

Reactions:
- 14-Demethyllanosterol => 4alpha-Methylzymosterol-4-carboxylate. 14-Demethyllanosterol + 6 Ferrocytochrome b5 + 3 Oxygen + 6 H+ <=> 4alpha-Methylzymosterol-4-carboxylate + 6 Ferricytochrome b5 + 4 H2O (R07509, EC 1.14.18.9). Catalysed by methylsterol monooxygenase: LOC145371891 (145371891), LOC145373214 (145373214).
- 4alpha-Methylzymosterol => 4alpha-Carboxy-5alpha-cholesta-8,24-dien-3beta-ol. 4alpha-Methylzymosterol + 6 Ferrocytochrome b5 + 3 Oxygen + 6 H+ <=> 4alpha-Carboxy-5alpha-cholesta-8,24-dien-3beta-ol + 6 Ferricytochrome b5 + 4 H2O (R12403, EC 1.14.18.9). Catalysed by methylsterol monooxygenase: LOC145371891, LOC145373214.

This pathway is Steroid biosynthesis - Raja brachyura (blonde ray).
KEGG pathway rbra00100
Class: Metabolism > Lipid metabolism
